A KEGG organism pathway
Organism: Serratia fonticola GS2 (Prokaryotes > Bacteria > Enterobacteria > Serratia)
The steps and any description are KEGG's general ones. This genome's genes are matched to them by orthology.

## Genes
- AV650_16180: endonuclease III [K10773; EC 3.2.2.-, 4.2.99.18]
- AV650_23825: uracil-DNA glycosylase [K03648; EC 3.2.2.27]
- AV650_25860: A/G-specific adenine glycosylase [K03575; EC 3.2.2.31]
- AV650_03500: formamidopyrimidine-DNA glycosylase [K10563; EC 3.2.2.23, 4.2.99.18]
- AV650_11225: endonuclease VIII [K05522; EC 3.2.2.-, 4.2.99.18]
- AV650_23130: adenosine deaminase [K13529; EC 3.2.2.21]
- AV650_02735: DNA-3-methyladenine glycosidase [K01246; EC 3.2.2.20]
- AV650_26705: formamidopyrimidine-DNA glycosylase [K03649; EC 3.2.2.28]
- AV650_18135: exodeoxyribonuclease III [K01142; EC 3.1.11.2]
- AV650_20650: endonuclease IV [K01151; EC 3.1.21.2]
- AV650_03195: DNA polymerase I [K02335; EC 2.7.7.7]
- AV650_25000: single-stranded-DNA-specific exonuclease RecJ [K07462; EC 3.1.-.-]
- ligB (AV650_03365): aromatic ring-opening dioxygenase LigB [K01972; EC 6.5.1.2]
- ligA (AV650_22635): DNA ligase (NAD(+)) LigA [K01972; EC 6.5.1.2]

This pathway is Base excision repair - Serratia fonticola GS2.
KEGG pathway sfg03410
Class: Genetic Information Processing > Replication and repair
